Polypeptide chain elongation in Photobacterium lutimaris

Class: Protein biosynthesis. Proteins placed by automatic annotation (unreviewed entries).

Other members. Genes: efp (C9I99_22125, A0A2T3ISE4)
